MapMan bin: Cell cycle organisation > cytokinesis > cell-plate formation
Species: Fragaria vesca
Database: MapMan bin assignment (PLAZA 5.0)
Identifier: 13.4.2
Parent bin: Cell cycle organisation > cytokinesis
Child terms with annotated genes: Cell cycle organisation > cytokinesis > cell-plate formation > protein kinase (alpha-AURORA/AUR) (1); Cell cycle organisation > cytokinesis > cell-plate formation > alpha-AURORA kinase activator (TPXL2/3) (2); Cell cycle organisation > cytokinesis > cell-plate formation > SNARE cell-plate vesicle fusion complex (9); Cell cycle organisation > cytokinesis > cell-plate formation > cell-plate-SNARE assembly protein (SEC11/KEULE) (4); Cell cycle organisation > cytokinesis > cell-plate formation > cell plate maturation factor (AIR9) (1); Cell cycle organisation > cytokinesis > cell-plate formation > phragmoplastin (DRP1) (5); Cell cycle organisation > cytokinesis > cell-plate formation > phragmoplastin-interacting factor (PHIP1) (1)

Cell cycle organisation > cytokinesis > cell-plate formation > protein kinase (alpha-AURORA/AUR) (1):
FvH4_2g35180

Cell cycle organisation > cytokinesis > cell-plate formation > alpha-AURORA kinase activator (TPXL2/3) (2):
- FvH4_5g00990
- FvH4_7g28280

Cell cycle organisation > cytokinesis > cell-plate formation > SNARE cell-plate vesicle fusion complex (9):
FvH4_2g19280, FvH4_3g12050, FvH4_3g32730, FvH4_4g00320, FvH4_4g17920, FvH4_5g20760, FvH4_6g15660, FvH4_7g04270, FvH4_7g14860

Cell cycle organisation > cytokinesis > cell-plate formation > cell-plate-SNARE assembly protein (SEC11/KEULE) (4):
- FvH4_2g27020
- FvH4_5g00770
- FvH4_5g29992
- FvH4_7g11810

Cell cycle organisation > cytokinesis > cell-plate formation > cell plate maturation factor (AIR9) (1):
- FvH4_3g09950

Cell cycle organisation > cytokinesis > cell-plate formation > phragmoplastin (DRP1) (5):
FvH4_5g04750, FvH4_4g33500, FvH4_7g16440, FvH4_5g21040, FvH4_7g08650

Cell cycle organisation > cytokinesis > cell-plate formation > phragmoplastin-interacting factor (PHIP1) (1):
- FvH4_7g21531
